Organism: Physcomitrium patens
Source: MapMan bin assignment (PLAZA 5.0)

Genes assigned to this bin (6):
- LOC112291061 (dihydroceramide fatty acyl 2-hydroxylase FAH2)
- Pp3c4_15680
- LOC112279755 (dihydroceramide fatty acyl 2-hydroxylase FAH1)
- LOC112283141 (dihydroceramide fatty acyl 2-hydroxylase FAH2)
- Pp3c12_5420
- LOC112294897 (dihydroceramide fatty acyl 2-hydroxylase FAH2)

MapMan bin: Lipid metabolism > sphingolipid biosynthesis > sphingolipid fatty acid 2-hydroxylase (FAH)
Identifier: 5.4.11
Parent bin: Lipid metabolism > sphingolipid biosynthesis
